Arginine and proline metabolism in Wenyingzhuangia marina DSM 100572
Subsystem of EMBL GEMs Wenyingzhuangia marina DSM 100572, a genome-scale metabolic model of Wenyingzhuangia marina DSM 100572. It holds 24 reactions and 23 genes.
The model file names no subsystems; reactions are grouped by the subsystem or pathway that their identifiers have in BiGG, VMH, KEGG or MetaCyc, so a group may be only a fragment of its pathway.

reaction | equation | compartment | EC | gene rule | PMID
ABTA: 4-aminobutyrate transaminase | 4-Aminobutanoate + 2-Oxoglutarate → L-Glutamate + Succinic semialdehyde | cytosol | 2.6.1.19 | WP_073119055.1 | -
ACGS: N-acetylglutamate synthase | Acetyl-CoA + L-Glutamate → N-Acetyl-L-glutamate + CoA + H+ | cytosol | 2.3.1.1 | - | -
ACGK: Acetylglutamate kinase | N-Acetyl-L-glutamate + ATP → N-Acetyl-L-glutamyl 5-phosphate + ADP | cytosol | 2.7.2.8 | WP_073117878.1 | -
AGPR: N-acetyl-g-glutamyl-phosphate reductase | N-Acetyl-L-glutamate 5-semialdehyde + NADP+ + Phosphate ⇌ N-Acetyl-L-glutamyl 5-phosphate + H+ + NADPH | cytosol | 1.2.1.38 | WP_073117882.1 | -
ACOTA: Acetylornithine transaminase | N2-Acetyl-L-ornithine + 2-Oxoglutarate ⇌ N-Acetyl-L-glutamate 5-semialdehyde + L-Glutamate | cytosol | 2.6.1.11 | WP_073117881.1 or WP_073121143.1 | -
GLU5K: Glutamate 5-kinase | ATP + L-Glutamate → ADP + L-Glutamate 5-phosphate | cytosol | 2.7.2.11 | WP_073117703.1 or WP_073120701.1 | -
G5SD: Glutamate-5-semialdehyde dehydrogenase | L-Glutamate 5-phosphate + H+ + NADPH → L-Glutamate 5-semialdehyde + NADP+ + Phosphate | cytosol | 1.2.1.41 | WP_073117704.1 | -
G5SADs: L-glutamate 5-semialdehyde dehydratase (spontaneous) | L-Glutamate 5-semialdehyde → 1-Pyrroline-5-carboxylate + H+ + H2O | cytosol | - | none (spontaneous) | -
P5CD: 1-pyrroline-5-carboxylate dehydrogenase | 1-Pyrroline-5-carboxylate + 2 H2O + NAD+ → L-Glutamate + H+ + NADH | cytosol | 1.5.1.12 | WP_073121814.1 or WP_073122563.1 | -
P5CR: Pyrroline-5-carboxylate reductase | 1-Pyrroline-5-carboxylate + 2 H+ + NADPH → NADP+ + L-Proline | cytosol | 1.5.1.2 | WP_073120704.1 | -
PROD2: Proline dehydrogenase | FAD + L-Proline → 1-Pyrroline-5-carboxylate + FADH2 + H+ | cytosol | 1.5.99.8 | WP_073121814.1 or WP_073122563.1 | -
SSALx: Succinate-semialdehyde dehydrogenase (NAD) | H2O + NAD+ + Succinic semialdehyde → 2 H+ + NADH + Succinate | cytosol | 1.2.1.24 | WP_073122195.1 | -
SSALy: Succinate-semialdehyde dehydrogenase (NADP) | H2O + NADP+ + Succinic semialdehyde → 2 H+ + NADPH + Succinate | cytosol | 1.2.1.79 | WP_073122195.1 or WP_073122563.1 | -
ACODA: Acetylornithine deacetylase | N2-Acetyl-L-ornithine + H2O → Acetate + Ornithine | cytosol | 3.5.1.16 | WP_073118558.1 | -
OCBT: Ornithine carbamoyltransferase | Carbamoyl phosphate + Ornithine ⇌ L-Citrulline + H+ + Phosphate | cytosol | 2.1.3.3 | WP_073117879.1 | -
ARGSS: Argininosuccinate synthase | L-Aspartate + ATP + L-Citrulline → AMP + N(omega)-(L-Arginino)succinate + H+ + Diphosphate | cytosol | 6.3.4.5 | WP_073117872.1 or WP_073117883.1 | -
ARGSL: Argininosuccinate lyase | N(omega)-(L-Arginino)succinate ⇌ L-Arginine + Fumarate | cytosol | 4.3.2.1 | WP_073117872.1 | -
ARGDC: Arginine decarboxylase | L-Arginine + H+ → Agmatine + CO2 | cytosol | 4.1.1.19 | WP_073121419.1 | -
AGMT: Agmatinase | Agmatine + H2O → Putrescine + Urea | cytosol | 3.5.3.11 | WP_073121417.1 | -
PTRCTA: Putrescine Transaminase | 2-Oxoglutarate + Putrescine → 4-Aminobutanal + L-Glutamate | cytosol | 2.6.1.82 | WP_073121143.1 | -
ORNCD: Ornithine cyclodeaminase | Ornithine → Ammonium + L-Proline | cytosol | 4.3.1.12 | WP_073120811.1 | -
ORNTA: Ornithine transaminase | 2-Oxoglutarate + Ornithine → L-Glutamate + L-Glutamate 5-semialdehyde | cytosol | 2.6.1.13 | WP_073121143.1 | -
AMPTASEPG: Aminopeptidase (pro-gly) | H2O + L-Prolinylglycine → Glycine + L-Proline | cytosol | - | WP_073118757.1 or WP_073121028.1 | -
CBPS: Carbamoyl-phosphate synthase (glutamine-hydrolysing) | 2 ATP + L-Glutamine + H2O + Bicarbonate → 2 ADP + Carbamoyl phosphate + L-Glutamate + 2 H+ + Phosphate | cytosol | 6.3.5.5 | WP_073121093.1 or WP_073122001.1 or (WP_073121093.1 and WP_073122001.1) | -